RNA Polymerase II Transcription

Organism: Drosophila melanogaster
Source: Reactome R-DME-73857; GO: transcription by RNA polymerase II (GO:0006366)

Inferred computationally, by protein orthology, from the curated human pathway; names of forms and residue numbers follow that pathway's proteins.

References, PMID: 26789250, 14969722

Parent pathway: Gene expression (Transcription)
Child pathways:
- RNA Polymerase II Pre-transcription Events
- RNA polymerase II transcribes snRNA genes
- RNA Polymerase II Transcription Termination
- Generic Transcription Pathway
- RNA Pol II CTD phosphorylation and interaction with CE
- RNA Polymerase II Transcription Initiation And Promoter Clearance
- RNA Polymerase II Transcription Pre-Initiation And Promoter Opening
- RNA Polymerase II Transcription Elongation

Participating genes (sub-pathways included) (449): 14-3-3epsilon, 14-3-3zeta, AMPKalpha, ASPP, Abl, Akt, Ars2, Art1, Atu, Bap111, Bap55, Bap60, Bgb, Br140, Brd7-9, Bx, Bx42, CG10669, CG11703, CG11825, CG14718, CG15160, CG17019, CG17734, CG18011, CG18476, CG30109, CG32152, CG33310, CG3909, CG42554, CG43366, CG5181, CG5250, CG6689, CG6707, CG7379, CG9018, CG9915, COX1, COX2, COX3, COX4, COX4L, COX5A, COX5B, COX6AL, COX6AL2, COX6B, COX7A, COX7AL, COX7AL2, COX7C, COX8, Caf1-55, Cbp20, Cbp80, Cdk1, Cdk12, Cdk2, Cdk4, Cdk5, Cdk5alpha, Cdk7, Cdk8, Cdk9, Chd3, Chi, CkIIalpha, CkIIbeta, Clp, Cpsf100, Cpsf160, Cpsf5, Cpsf6, Cpsf73, CstF50, CstF64, Ctr9, CtsL1, CtsL3, CtsL4, Cul1, CycA, CycB, CycC, CycD, CycE, CycH, CycK, CycT, Cyt-c-d, Cyt-c-p, Dad, Dek, Dp, Dredd, Dronc, Dyrk3, E(Pc), E(z), E2f1, E2f2, ERR, Eaf, Eaf6, EcR, Eip74EF, Eip75B, EloA, EloB, EloC, Fcp1, Fip1, FoxP, Fur1, G9a, GATAd, GATAe, GLS, Gadd45, Gas41, Gcn5, HDAC1, HDAC11, HDAC3, HDAC4, HDAC6, HLH3B, Hipk, His2Av, His2B, His3, His3.3A, His3.3B, His4, Hnf4, Hr3, Hr38, Hr4, Hr51, Hr78, Hr96, Ing5, IntS1, IntS10, IntS11, IntS12, IntS14, IntS2, IntS3, IntS4, IntS6, IntS8, IntS9, Kdm5, Lamtor1, Lamtor2, Lamtor3, Lamtor4, Lamtor5, Lpt, Lrch, Lsm10, Lsm11, Lst8, MAGE, MBD-R2, MBD-like, MED1, MTA1-like, Mad, Mat1, Max, Med, Mi-2, Mnn1, Myc, ND-MLRQ, NELF-B, Nedd4, Nelf-A, Nelf-E, Nil, Nlp, Noc2, PCNA, PIP4K, Pabp2, Pbp45, Pbp49, Pbp95, Pc, Pcf11, Pgi, Phax, Phs, Polr2A, Polr2B, Polr2C, Polr2D, Polr2E, Polr2F, Polr2G, Polr2H, Polr2I, Polr2J, Polr2K, Polr2L, Poxn, Pp2C1, Prosalpha1, Prosalpha2, Prosalpha3, Prosalpha4, Prosalpha4T1, Prosalpha4T2, Prosalpha5, Prosalpha6, Prosalpha7, Prosbeta1, Prosbeta2, Prosbeta3, Prosbeta4, Prosbeta5, Prosbeta7, Prx1, Prx2, Prx5, RYBP, RabGGTa, RabGGTb, RagA-B, RagC-D, Ras85D, Rbbp5, Rbf, Rbf2, Rep, Rheb, Rnmt, Roc1a, RpL40, RpS27A, Rpn1, Rpn11, Rpn12, Rpn13, Rpn2, Rpn3, Rpn5, Rpn6, Rpn7, Rpn8, Rpn9, Rpt1, Rpt2, Rpt3, Rpt4, Rpt5, Rpt6, RunxA, RunxB, SNF4Agamma, SNRPG, STUB1, Samuel, Sce, Scm, Sesn, Set1, Set8, Sfmbt, Sin3A, Sirt1, Skp2, SkpA, Slbp, SmB, SmD3, SmE, SmF, Smox, Smr, Smurf, Smyd3, Snoo, Snr1, Sox100B, Spn100A, Spn27A, Spn31A, Spn42Da, Spn42Db, Spn42Dc, Spn47C, Spn55B, Spn75F, Spn77Ba, Spn77Bb, Spn77Bc, Spn85F, Spn88Ea, Spn88Eb, Spt5, Spt6, Ssl1, Ssrp, Ssu72, Su(H), Su(Tpl), Su(dx), Su(var)205, Su(z)12, Sym, TH1, TP53INP, Taf1, Taf10b, Taf11, Taf12, Taf13, Taf2, Taf3, Taf4, Taf5, Taf6, Taf7, Taf8, Taf9, Tbp, Tcs5, TfAP-2, TfIIA-L, TfIIA-S, TfIIB, TfIIEalpha, TfIIEbeta, TfIIFalpha, TfIIFbeta, TfIIS, Tfb1, Tfb4, Tfb5, Trx2, Trxr1, Trxr2, Tsc1, Ubi-p5E, Ubi-p63E, Usp7, Wdr33, Wwox, Xpd, Zw, acj6, alc, alph, arm, ash2, asun, atms, aurA, aurB, brm, bsh, btd, can, caz, cbc, chrb, cyc, cype, da, dap, defl, dod, dpp, dre4, dysf, ebi, eff, eg, enok, escl, faf, foxo, fs(1)h, ftz-f1, gig, grn, grp, hay, hrg, hyx, kni, knrl, l(3)mbt, lark, levy, lic, lilli, lok, lz, mRNA-cap, mTor, mei-P26, mld, mor, mrn, nec, nej, nrv1, nrv2, nrv3, nub, omd, org-1, osa, p53, pan, polybromo, prel, raptor, rl, run, scyl, sd, simj, slmo, slp2, spt4, srp, su(f), su(sable), svp, tbrd-1, tefu, tgo, tll, trr, trx, twz, ush, usp, wda, wds, yki, zfh2